NAD Metabolism in Hymenobacter norwichensis DSM 15439
Subsystem of EMBL GEMs Hymenobacter norwichensis DSM 15439, a genome-scale metabolic model of Hymenobacter norwichensis DSM 15439. It holds 5 reactions and 3 genes.
The model file names no subsystems; reactions are grouped by the subsystem or pathway that their identifiers have in BiGG, VMH, KEGG or MetaCyc, so a group may be only a fragment of its pathway.

- H2O + NMN => Phosphate + N Ribosylnicotinamide C11H15N2O5 in the cytosol. Nicotinamide ribonucleotide phosphohydrolase (EC 3.1.3.5), encoded by WP_022822487.1 or WP_022822972.1.
- Phosphate + N Ribosylnicotinamide C11H15N2O5 <=> H+ + Nicotinamide + Alpha-D-Ribose 1-phosphate in the cytosol. Purine nucleoside phosphorylase (EC 2.4.2.1), encoded by WP_022823898.1.
- H+ + Nicotinate + Alpha-D-Ribose 1-phosphate => Phosphate + Nicotinate D-ribonucleoside in the cytosol. Nucleotide phosphatase (EC 2.4.2.1), encoded by WP_022823898.1.
- ATP + Nicotinate D-ribonucleoside => ADP + H+ + Nicotinate D-ribonucleotide in the cytosol. Nicotinate D-ribonucleotide synthase (ATP) (EC 2.7.1.173), no gene assigned.
- H2O + Nicotinate D-ribonucleotide => Phosphate + Nicotinate D-ribonucleoside in the cytosol. 5'-nucleotidase (EC 3.1.3.5), encoded by WP_022822487.1 or WP_022822972.1.